Organism: Fragaria vesca
Source: MapMan bin assignment (PLAZA 5.0)

Genes assigned to this bin (1):
- FvH4_3g34620

MapMan bin: RNA processing > RNA surveillance > mRNA deadenylation-dependent decay > mRNA deadenylation > CCR4-NOT complex > component NOT2
Identifier: 16.4.2.1.2.4
Parent bin: RNA processing > RNA surveillance > mRNA deadenylation-dependent decay > mRNA deadenylation > CCR4-NOT complex
